A KEGG organism pathway
Organism: Desertifilum tharense (Prokaryotes > Bacteria > Cyanobacteriota > Desertifilum)
The steps and any description are KEGG's general ones. This genome's genes are matched to them by orthology.
Only part of this genome's gene assignments is listed here.

[Reactions]
- Malonyl-[acp] methyl ester => 3-Ketoglutaryl-[acp] methyl ester. Malonyl-[acp] methyl ester + Malonyl-[acyl-carrier protein] <=> 3-Ketoglutaryl-[acp] methyl ester + CO2 + Acyl-carrier protein (R10115, EC 2.3.1.179). Catalysed by 3-oxoacyl-[acyl-carrier-protein] synthase II: fabF (BH720_005840).
- 3-Hydroxyglutaryl-[acp] methyl ester => Enoylglutaryl-[acp] methyl ester. 3-Hydroxyglutaryl-[acp] methyl ester <=> Enoylglutaryl-[acp] methyl ester + H2O (R10117, EC 4.2.1.59). Catalysed by 3-hydroxyacyl-[acyl-carrier-protein] dehydratase: fabZ (BH720_001925).
- Glutaryl-[acp] methyl ester => 3-Ketopimeloyl-[acp] methyl ester. Glutaryl-[acp] methyl ester + Malonyl-[acyl-carrier protein] <=> 3-Ketopimeloyl-[acp] methyl ester + CO2 + Acyl-carrier protein (R10119, EC 2.3.1.179). Catalysed by 3-oxoacyl-[acyl-carrier-protein] synthase II: fabF.
- 3-Hydroxypimeloyl-[acp] methyl ester => Enoylpimeloyl-[acp] methyl ester. 3-Hydroxypimeloyl-[acp] methyl ester <=> Enoylpimeloyl-[acp] methyl ester + H2O (R10121, EC 4.2.1.59). Catalysed by 3-hydroxyacyl-[acyl-carrier-protein] dehydratase: fabZ.
- Pimeloyl-[acyl-carrier protein] => 8-Amino-7-oxononanoate. Pimeloyl-[acyl-carrier protein] + L-Alanine <=> 8-Amino-7-oxononanoate + Acyl-carrier protein + CO2 (R10124, EC 2.3.1.47). Catalysed by 8-amino-7-oxononanoate synthase: bioF (BH720_024455).
- Pimeloyl-CoA => 8-Amino-7-oxononanoate. Pimeloyl-CoA + L-Alanine <=> 8-Amino-7-oxononanoate + CoA + CO2 (R03210, EC 2.3.1.47). Catalysed by 8-amino-7-oxononanoate synthase: bioF.

This pathway is Biotin metabolism - Desertifilum tharense.
KEGG pathway dtb00780
Class: Metabolism > Metabolism of cofactors and vitamins
